RNA processing > organelle machinery > pre-mRNA splicing > plastidial RNA splicing > group-II intron splicing > splicing factor (THA8)
Amborella trichopoda, MapMan bin assignment (PLAZA 5.0)

Identifier: 16.11.4.1.1.7
Parent bin: RNA processing > organelle machinery > pre-mRNA splicing > plastidial RNA splicing > group-II intron splicing

Genes assigned to this bin (1):
- ATR0743G151
